Chromatin organisation > nucleosome remodeling > SWI/SNF chromatin remodeling complexes > BAF-type modules > component BCL7B
Solanum tuberosum, MapMan bin assignment (PLAZA 5.0)

Identifier: 12.4.1.2.3
Parent bin: Chromatin organisation > nucleosome remodeling > SWI/SNF chromatin remodeling complexes > BAF-type modules

Genes assigned to this bin (3):
- LOC102589747 (uncharacterized LOC102589747)
- LOC102600133 (uncharacterized LOC102600133)
- LOC102602071 (uncharacterized LOC102602071)
